A KEGG organism pathway
Organism: Leuconostoc lactis (Prokaryotes > Bacteria > Bacilli > Leuconostoc)
Projected from a reference pathway through KEGG orthologs, so not all of it need apply to this organism.

Reactions
- L-Tyrosine => L-Tyrosyl-tRNA(Tyr). ATP + L-Tyrosine + tRNA(Tyr) <=> AMP + Diphosphate + L-Tyrosyl-tRNA(Tyr) (R02918, EC 6.1.1.1). Catalysed by tyrosyl-tRNA synthetase: BCR17_03875.
- L-Alanine => L-Alanyl-tRNA. ATP + L-Alanine + tRNA(Ala) <=> AMP + Diphosphate + L-Alanyl-tRNA (R03038, EC 6.1.1.7). Catalysed by alanyl-tRNA synthetase: BCR17_01845.
- L-Arginine => L-Arginyl-tRNA(Arg). ATP + L-Arginine + tRNA(Arg) <=> AMP + Diphosphate + L-Arginyl-tRNA(Arg) (R03646, EC 6.1.1.19). Catalysed by arginyl-tRNA synthetase: BCR17_07400.
- L-Asparagine => L-Asparaginyl-tRNA(Asn). ATP + L-Asparagine + tRNA(Asn) <=> AMP + Diphosphate + L-Asparaginyl-tRNA(Asn) (R03648, EC 6.1.1.22). Catalysed by asparaginyl-tRNA synthetase: BCR17_00920.
- L-Asparaginyl-tRNA(Asn) => L-Aspartyl-tRNA(Asn). L-Asparaginyl-tRNA(Asn) + L-Glutamate + Orthophosphate + ADP <=> L-Aspartyl-tRNA(Asn) + L-Glutamine + ATP + H2O (R04212, EC 6.3.5.6). Catalysed by aspartyl-tRNA(Asn)/glutamyl-tRNA(Gln) amidotransferase subunit A: gatA (BCR17_05840); aspartyl-tRNA(Asn)/glutamyl-tRNA(Gln) amidotransferase subunit B: BCR17_05845; aspartyl-tRNA(Asn)/glutamyl-tRNA(Gln) amidotransferase subunit C: BCR17_05835.
- L-Cysteine => L-Cysteinyl-tRNA(Cys). ATP + L-Cysteine + tRNA(Cys) <=> AMP + Diphosphate + L-Cysteinyl-tRNA(Cys) (R03650, EC 6.1.1.16). Catalysed by cysteinyl-tRNA synthetase: BCR17_04570.
- L-Glutamate => L-Glutamyl-tRNA(Gln). ATP + L-Glutamate + tRNA(Gln) <=> AMP + Diphosphate + L-Glutamyl-tRNA(Gln) (R03651, EC 6.1.1.24). Catalysed by nondiscriminating glutamyl-tRNA synthetase: BCR17_03400.
- Glutaminyl-tRNA => L-Glutamyl-tRNA(Gln). Glutaminyl-tRNA + L-Glutamate + Orthophosphate + ADP <=> L-Glutamyl-tRNA(Gln) + L-Glutamine + ATP + H2O (R03905, EC 6.3.5.7). Catalysed by aspartyl-tRNA(Asn)/glutamyl-tRNA(Gln) amidotransferase subunit A: gatA; aspartyl-tRNA(Asn)/glutamyl-tRNA(Gln) amidotransferase subunit B: BCR17_05845; aspartyl-tRNA(Asn)/glutamyl-tRNA(Gln) amidotransferase subunit C: BCR17_05835.
- Glycine => Glycyl-tRNA(Gly). ATP + Glycine + tRNA(Gly) <=> AMP + Diphosphate + Glycyl-tRNA(Gly) (R03654, EC 6.1.1.14). Catalysed by glycyl-tRNA synthetase alpha chain: BCR17_07515; glycyl-tRNA synthetase beta chain: BCR17_07520.
- L-Histidine => L-Histidyl-tRNA(His). ATP + L-Histidine + tRNA(His) <=> AMP + Diphosphate + L-Histidyl-tRNA(His) (R03655, EC 6.1.1.21). Catalysed by histidyl-tRNA synthetase: BCR17_00860.
- L-Isoleucine => L-Isoleucyl-tRNA(Ile). ATP + L-Isoleucine + tRNA(Ile) <=> AMP + Diphosphate + L-Isoleucyl-tRNA(Ile) (R03656, EC 6.1.1.5). Catalysed by isoleucyl-tRNA synthetase: BCR17_01450.
- L-Leucine => L-Leucyl-tRNA. ATP + L-Leucine + tRNA(Leu) <=> AMP + Diphosphate + L-Leucyl-tRNA (R03657, EC 6.1.1.4). Catalysed by leucyl-tRNA synthetase: BCR17_01230.
- L-Lysine => L-Lysyl-tRNA. ATP + L-Lysine + tRNA(Lys) <=> AMP + Diphosphate + L-Lysyl-tRNA (R03658, EC 6.1.1.6). Catalysed by lysyl-tRNA synthetase, class II: BCR17_05480.
- L-Methionine => L-Methionyl-tRNA. ATP + L-Methionine + tRNA(Met) <=> AMP + Diphosphate + L-Methionyl-tRNA (R03659, EC 6.1.1.10). Catalysed by methionyl-tRNA synthetase: BCR17_02650.
- L-Methionyl-tRNA + 10-Formyltetrahydrofolate <=> Tetrahydrofolate + N-Formylmethionyl-tRNA (R03940, EC 2.1.2.9). Catalysed by methionyl-tRNA formyltransferase: BCR17_01585.
- L-Phenylalanine => L-Phenylalanyl-tRNA(Phe). ATP + L-Phenylalanine + tRNA(Phe) <=> AMP + Diphosphate + L-Phenylalanyl-tRNA(Phe) (R03660, EC 6.1.1.20). Catalysed by phenylalanyl-tRNA synthetase alpha chain: BCR17_02360; phenylalanyl-tRNA synthetase beta chain: BCR17_02355.
- L-Proline => L-Prolyl-tRNA(Pro). ATP + L-Proline + tRNA(Pro) <=> AMP + Diphosphate + L-Prolyl-tRNA(Pro) (R03661, EC 6.1.1.15). Catalysed by prolyl-tRNA synthetase: BCR17_01000.
- L-Serine => L-Seryl-tRNA(Ser). ATP + L-Serine + tRNA(Ser) <=> AMP + Diphosphate + L-Seryl-tRNA(Ser) (R03662, EC 6.1.1.11). Catalysed by seryl-tRNA synthetase: BCR17_04670.
- L-Threonine => L-Threonyl-tRNA(Thr). ATP + L-Threonine + tRNA(Thr) <=> AMP + Diphosphate + L-Threonyl-tRNA(Thr) (R03663, EC 6.1.1.3). Catalysed by threonyl-tRNA synthetase: BCR17_01320.
- L-Tryptophan => L-Tryptophanyl-tRNA(Trp). ATP + L-Tryptophan + tRNA(Trp) <=> AMP + Diphosphate + L-Tryptophanyl-tRNA(Trp) (R03664, EC 6.1.1.2). Catalysed by tryptophanyl-tRNA synthetase: BCR17_03160.
- L-Valine => L-Valyl-tRNA(Val). ATP + L-Valine + tRNA(Val) <=> AMP + Diphosphate + L-Valyl-tRNA(Val) (R03665, EC 6.1.1.9). Catalysed by valyl-tRNA synthetase: BCR17_02975.
- L-Aspartate => L-Aspartyl-tRNA(Asp). tRNA(Asp) + L-Aspartate + ATP <=> L-Aspartyl-tRNA(Asp) + Diphosphate + AMP (R05577, EC 6.1.1.12). Catalysed by aspartyl-tRNA synthetase: BCR17_00855.
- L-Glutamate => L-Glutamyl-tRNA(Glu). tRNA(Glu) + L-Glutamate + ATP <=> L-Glutamyl-tRNA(Glu) + Diphosphate + AMP (R05578, EC 6.1.1.24). Catalysed by nondiscriminating glutamyl-tRNA synthetase: BCR17_03400.
- L-Serine => L-Seryl-tRNA(Sec). ATP + L-Serine + tRNA(Sec) <=> AMP + Diphosphate + L-Seryl-tRNA(Sec) (R08218, EC 6.1.1.11). Catalysed by seryl-tRNA synthetase: BCR17_04670.

Other genes on the map
- BCR17_02050: tRNA-Ala [K14218]
- BCR17_03040: tRNA-Ala [K14218]
- BCR17_04055: tRNA-Ala [K14218]
- BCR17_04580: tRNA-Ala [K14218]
- BCR17_01435: tRNA-Arg [K14219]
- BCR17_04095: tRNA-Arg [K14219]
- BCR17_04620: tRNA-Arg [K14219]
- BCR17_07265: tRNA-Arg [K14219]
- BCR17_04285: tRNA-Asn [K14220]
- BCR17_05485: tRNA-Asn [K14220]
- BCR17_05490: tRNA-Asn [K14220]
- BCR17_03015: tRNA-Asp [K14221]
- BCR17_04125: tRNA-Asp [K14221]
- BCR17_04650: tRNA-Asp [K14221]
- BCR17_02445: tRNA-Cys [K14222]
- BCR17_03440: tRNA-Gln [K14223]
- BCR17_04975: tRNA-Gln [K14223]
- BCR17_05600: tRNA-Gln [K14223]
- BCR17_01040: tRNA-Glu [K14224]
- BCR17_04530: tRNA-Glu [K14224]
- BCR17_05550: tRNA-Glu [K14224]
- BCR17_05940: tRNA-Glu [K14224]
- BCR17_07315: tRNA-Glu [K14224]
- BCR17_04085: tRNA-Gly [K14225]
- BCR17_04135: tRNA-Gly [K14225]
- BCR17_04610: tRNA-Gly [K14225]
- BCR17_04660: tRNA-Gly [K14225]
- BCR17_03005: tRNA-His [K14226]
- BCR17_04140: tRNA-Ile [K14227]
- BCR17_04665: tRNA-Ile [K14227]
- BCR17_01355: tRNA-Leu [K14228]
- BCR17_02885: tRNA-Leu [K14228]
- BCR17_03000: tRNA-Leu [K14228]
- BCR17_03220: tRNA-Leu [K14228]
- BCR17_04090: tRNA-Leu [K14228]
- BCR17_04615: tRNA-Leu [K14228]
- BCR17_04990: tRNA-Leu [K14228]
- BCR17_01945: tRNA-Lys [K14229]
- BCR17_04415: tRNA-Lys [K14229]
- BCR17_05180: tRNA-Lys [K14229]
- BCR17_04105: tRNA-Met [K14230]
- BCR17_04110: tRNA-Met [K14230]
- BCR17_04120: tRNA-Met [K14230]
- BCR17_04630: tRNA-Met [K14230]
- BCR17_04635: tRNA-Met [K14230]
- BCR17_04645: tRNA-Met [K14230]
- BCR17_04130: tRNA-Phe [K14231]
- BCR17_04655: tRNA-Phe [K14231]
- BCR17_04100: tRNA-Pro [K14232]
- BCR17_04625: tRNA-Pro [K14232]
- BCR17_03025: tRNA-Ser [K14233]
- BCR17_03650: tRNA-Ser [K14233]
- BCR17_04070: tRNA-Ser [K14233]
- BCR17_04115: tRNA-Ser [K14233]
- BCR17_04595: tRNA-Ser [K14233]
- BCR17_04640: tRNA-Ser [K14233]
- BCR17_07165: tRNA-Ser [K14233]
- BCR17_03215: tRNA-Thr [K14234]
- BCR17_04080: tRNA-Thr [K14234]
- BCR17_04605: tRNA-Thr [K14234]
- BCR17_05495: tRNA-Thr [K14234]
- BCR17_03010: tRNA-Trp [K14235]
- BCR17_03445: tRNA-Tyr [K14236]
- BCR17_04970: tRNA-Tyr [K14236]
- BCR17_03020: tRNA-Val [K14237]
- BCR17_04075: tRNA-Val [K14237]
- BCR17_04600: tRNA-Val [K14237]

Name of this pathway: Aminoacyl-tRNA biosynthesis - Leuconostoc lactis
KEGG pathway llf00970
Class: Genetic Information Processing > Translation
